O-Antigen nucleotide sugar biosynthesis - Paenibacillus amylolyticus
KEGG pathway pamy00541
Organism: Paenibacillus amylolyticus (Prokaryotes > Bacteria > Bacilli > Paenibacillus)
The steps and any description are KEGG's general ones. This genome's genes are matched to them by orthology.
Class: Metabolism > Glycan biosynthesis and metabolism

[Reactions]
  UDP-N-acetyl-alpha-D-glucosamine <=> UDP-N-acetyl-D-mannosamine (R00420, EC 5.1.3.14). Catalysed by UDP-N-acetylglucosamine 2-epimerase (non-hydrolysing): wecB (V6668_27580).
  D-Glucose 1-phosphate <=> UDP-glucose. UTP + D-Glucose 1-phosphate <=> Diphosphate + UDP-glucose (R00289, EC 2.7.7.9). Catalysed by UTP--glucose-1-phosphate uridylyltransferase: galU (V6668_06635).

[Modules complete in this genome]
  dTDP-L-Rha biosynthesis, Glc-1P => dTDP-L-Rha (M00793)
